Protein sumoylation in Aureobasidium subglaciale EXF-2481

Class: Protein modification. Proteins placed by automatic annotation (unreviewed entries).

Other members. Genes: AUEXF2481DRAFT_426196 (A0A074Y8J2), AUEXF2481DRAFT_5033 (A0A074YC99), AUEXF2481DRAFT_104863 (A0A074YQE9)
